Cytoskeleton organisation > microfilament network > actin polymerisation > actin capping protein heterodimer > component alpha
Manihot esculenta, MapMan bin assignment (MapMan store resource 540)

Identifier: 20.2.2.7.1
Parent bin: Cytoskeleton organisation > microfilament network > actin polymerisation > actin capping protein heterodimer

Genes assigned to this bin (1):
- LOC110621971 (F-actin-capping protein subunit alpha)
